Histidine biosynthesis in Anaerotruncus colihominis VE303-02

Genome GCF_023008305.1 (Clostridia); 10 of 11 orthologous groups present.

- PrsA, Phosphoribosylpyrophosphate synthetase (COG0462; EC 2.7.6.1): K5I23_RS09015 (WP_006876606.1, 320 aa), K5I23_RS16700 (WP_006875666.1, 386 aa)
- HisG, ATP phosphoribosyltransferase (COG0040; EC 2.4.2.17): K5I23_RS15710 (WP_055244803.1, 215 aa)
- HisI2, Phosphoribosyl-ATP pyrophosphohydrolase (COG0140; EC 3.6.1.31): K5I23_RS15670 (WP_024730395.1, 108 aa)
- HisI1, Phosphoribosyl-AMP cyclohydrolase (COG0139; EC 3.5.4.19): K5I23_RS15675 (WP_006875265.1, 110 aa)
- HisA, Phosphoribosylformimino-5-aminoimidazole carboxamide ribonucleotide (ProFAR) isomerase (COG0106; EC 5.3.1.16): K5I23_RS15685 (WP_024730398.1, 241 aa)
- HisF, Imidazole glycerol-phosphate, synthase subunit (COG0107; EC 4.3.2.10): K5I23_RS15680 (WP_024730397.1, 254 aa)
- HisH, Imidazole glycerol-phosphate synthase, glutamine amidotransferase subunit (COG0118; EC 4.3.2.10): K5I23_RS15690 (WP_006875262.1, 200 aa)
- HisB2, Imidazole glycerol-phosphate dehydratase (COG0131; EC 4.2.1.19): K5I23_RS15695 (WP_024730399.1, 192 aa)
- HIS2, Histidinol phosphatase, PHP family (COG1387; EC 3.1.3.15): K5I23_RS01940 (WP_024730803.1, 272 aa), K5I23_RS16535 (WP_006875622.1, 241 aa)
- HisD, Histidinol dehydrogenase (COG0141; EC 1.1.1.23): K5I23_RS15705 (WP_006875259.1, 430 aa)
Not found in this genome: HisB1/GmhB (COG0241)
